N(7)-methylguanine-tRNA biosynthesis in Streptomyces subrutilus

Class: tRNA modification. Proteins placed by automatic annotation (unreviewed entries).

Member: tRNA (guanine(46)-N(7))-methyltransferase (EC 2.1.1.33). Genes: trmB (BGK67_17960, A0A1E5PTQ4)
  guanosine(46) in tRNA + S-adenosyl-L-methionine = N(7)-methylguanosine(46) in tRNA + S-adenosyl-L-homocysteine [RHEA:42708]
